One subsystem of AGORA2 Bifidobacterium coryneforme Bma6, a genome-scale metabolic model of Bifidobacterium coryneforme Bma6, version 2.01: 74 reactions and 3 genes.

- 3-Oxodecanoyl-[acyl-carrier protein] + H+ + NADPH <-> (R)-3-Hydroxydecanoyl-[acyl-carrier protein] + NADP+ in the cytosol. 3-oxoacyl-[acyl-carrier-protein] reductase (n-C10:0) (EC 1.1.1.100), encoded by Bifidobacterium_coryneforme_Bma6__.RAST.CDS.178.
- 10-methyl-3-oxo-undecanoyl-ACP + H+ + NADPH <-> 10-methyl-3-hydroxy-undecanoyl-ACP + NADP+ in the cytosol. 10-methyl-3-oxo-undecanoyl-ACPNADP+ oxidoreductase (EC 1.1.1.100), encoded by Bifidobacterium_coryneforme_Bma6__.RAST.CDS.178.
- 3-Oxododecanoyl-[acyl-carrier protein] + H+ + NADPH <-> (R)-3-Hydroxydodecanoyl-[acyl-carrier protein] + NADP+ in the cytosol. 3-oxoacyl-[acyl-carrier-protein] reductase (n-C12:0) (EC 1.1.1.100), encoded by Bifidobacterium_coryneforme_Bma6__.RAST.CDS.178.
- 12-methyl-3-oxo-tridecanoyl-ACP + H+ + NADPH <-> 12-methyl-3-hydroxy-tridecanoyl-ACP + NADP+ in the cytosol. 12-methyl-3-oxo-tridecanoyl-ACPNADP+ oxidoreductase (EC 1.1.1.100), encoded by Bifidobacterium_coryneforme_Bma6__.RAST.CDS.178.
- 3-Oxotetradecanoyl-[acyl-carrier protein] + H+ + NADPH <-> (R)-3-Hydroxytetradecanoyl-[acyl-carrier protein] + NADP+ in the cytosol. 3-oxoacyl-[acyl-carrier-protein] reductase (n-C14:0) (EC 1.1.1.100), encoded by Bifidobacterium_coryneforme_Bma6__.RAST.CDS.178.
- 14-methyl-3-oxo-pentadecanoyl-ACP + H+ + NADPH <-> 14-methyl-3-hydroxy-pentadecanoyl-ACP + NADP+ in the cytosol. 14-methyl-3-oxo-pentadecanoyl-ACPNADP+ oxidoreductase (EC 1.1.1.100), encoded by Bifidobacterium_coryneforme_Bma6__.RAST.CDS.178.
- 3-Oxohexadecanoyl-[acyl-carrier protein] + H+ + NADPH <-> R-3-hydroxypalmitoyl-[acyl-carrier protein] + NADP+ in the cytosol. 3-oxoacyl-[acyl-carrier-protein] reductase (n-C16:0) (EC 1.1.1.100), encoded by Bifidobacterium_coryneforme_Bma6__.RAST.CDS.178.
- 3-Oxooctadecanoyl-[acyl-carrier protein] + H+ + NADPH <-> (R)-3-Hydroxyoctadecanoyl-[acyl-carrier protein] + NADP+ in the cytosol. 3-oxoacyl-[acyl-carrier-protein] reductase (n-C18:0) (EC 1.1.1.100), encoded by Bifidobacterium_coryneforme_Bma6__.RAST.CDS.178.
- 4-methyl-3-oxo-pentanoyl-ACP + H+ + NADPH <-> 4-methyl-3-hydroxy-pentanoyl-ACP + NADP+ in the cytosol. 4-methyl-3-oxo-pentanoyl-ACPNADP+ oxidoreductase (EC 1.1.1.100), encoded by Bifidobacterium_coryneforme_Bma6__.RAST.CDS.178.
- 3-Oxohexanoyl-[acyl-carrier protein] + H+ + NADPH <-> (R)-3-Hydroxyhexanoyl-[acyl-carrier protein] + NADP+ in the cytosol. 3-oxoacyl-[acyl-carrier-protein] reductase (n-C6:0) (EC 1.1.1.100), encoded by Bifidobacterium_coryneforme_Bma6__.RAST.CDS.178.
- 6-methyl-3-oxo-heptanoyl-ACP + H+ + NADPH <-> 6-methyl-3-hydroxy-heptanoyl-ACP + NADP+ in the cytosol. 6-methyl-3-oxo-heptanoyl-ACPNADP+ oxidoreductase (EC 1.1.1.100), encoded by Bifidobacterium_coryneforme_Bma6__.RAST.CDS.178.
- 3-Oxooctanoyl-[acyl-carrier protein] + H+ + NADPH <-> (R)-3-Hydroxyoctanoyl-[acyl-carrier protein] + NADP+ in the cytosol. 3-oxoacyl-[acyl-carrier-protein] reductase (n-C8:0) (EC 1.1.1.100), encoded by Bifidobacterium_coryneforme_Bma6__.RAST.CDS.178.
- 8-methyl-3-oxo-nonanoyl-ACP + H+ + NADPH <-> 8-methyl-3-hydroxy-nonanoyl-ACP + NADP+ in the cytosol. 8-methyl-3-oxo-nonanoyl-ACPNADP+ oxidoreductase (EC 1.1.1.100), encoded by Bifidobacterium_coryneforme_Bma6__.RAST.CDS.178.
- ATP + CoA + tetradecanoate (n-C14:0) -> AMP + Diphosphate + Tetradecanoyl-CoA (n-C14:0CoA) in the cytosol. Fatty-Acid- Coenzyme A Ligase (Tetradecanoate) (EC 6.2.1.3), encoded by Bifidobacterium_coryneforme_Bma6__.RAST.CDS.618 or Bifidobacterium_coryneforme_Bma6__.RAST.CDS.736.
- ATP + CoA + Hexadecanoate (n-C16:0) -> AMP + Palmitoyl-CoA (n-C16:0CoA) + Diphosphate in the cytosol. C160 Fatty Acid Activation (EC 6.2.1.3), encoded by Bifidobacterium_coryneforme_Bma6__.RAST.CDS.736 or Bifidobacterium_coryneforme_Bma6__.RAST.CDS.618.
- ATP + CoA + Hexadecenoate (n-C16:1) <-> AMP + Hexadecenoyl-CoA (n-C16:1CoA) + Diphosphate in the cytosol. Fatty-Acid- Coenzyme A Ligase (Hexadecenoate), encoded by Bifidobacterium_coryneforme_Bma6__.RAST.CDS.618 or Bifidobacterium_coryneforme_Bma6__.RAST.CDS.736.
- ATP + CoA + octadecanoate (n-C18:0) -> AMP + Diphosphate + Stearoyl-CoA (n-C18:0CoA) in the cytosol. C180 Fatty Acid Activation (EC 6.2.1.3), encoded by Bifidobacterium_coryneforme_Bma6__.RAST.CDS.736 or Bifidobacterium_coryneforme_Bma6__.RAST.CDS.618.
- ATP + CoA + octadecenoate (n-C18:1) -> AMP + Octadecenoyl-CoA (n-C18:1CoA) + Diphosphate in the cytosol. C181 Fatty Acid Activation (EC 6.2.1.3), encoded by Bifidobacterium_coryneforme_Bma6__.RAST.CDS.736 or Bifidobacterium_coryneforme_Bma6__.RAST.CDS.618.
- ATP + CoA + Fatty acid (Anteiso-C15:0) <-> fa4coa,Anteiso-C15:0 CoA Anteisopentadecanoyl-CoA + AMP + Diphosphate in the cytosol. fatty-acid--CoA ligase (ANTEISO15) (EC 6.2.1.3), encoded by Bifidobacterium_coryneforme_Bma6__.RAST.CDS.736 or Bifidobacterium_coryneforme_Bma6__.RAST.CDS.618.
- ATP + CoA + Fatty acid (Anteiso-C17:0) <-> fa12coa,Anteiso-C17:0 CoA Anteisoheptadecanoyl-CoA + AMP + Diphosphate in the cytosol. fatty-acid--CoA ligase (ANTEISO17) (EC 6.2.1.3), encoded by Bifidobacterium_coryneforme_Bma6__.RAST.CDS.618 or Bifidobacterium_coryneforme_Bma6__.RAST.CDS.736.
- ATP + CoA + Fatty acid (Iso-C14:0) <-> AMP + fa1coa,Iso-C14:0 CoA Isotetradecanoyl-CoA + Diphosphate in the cytosol. fatty-acid--CoA ligase (ISO14) (EC 6.2.1.3), encoded by Bifidobacterium_coryneforme_Bma6__.RAST.CDS.736 or Bifidobacterium_coryneforme_Bma6__.RAST.CDS.618.
- ATP + CoA + Fatty acid (Iso-C15:0) <-> AMP + fa3coa,Iso-C15:0 CoA Isopentadecanoyl-CoA + Diphosphate in the cytosol. fatty-acid--CoA ligase (ISO15) (EC 6.2.1.3), encoded by Bifidobacterium_coryneforme_Bma6__.RAST.CDS.736 or Bifidobacterium_coryneforme_Bma6__.RAST.CDS.618.
- ATP + CoA + Fatty acid (iso-C16:0) <-> AMP + fa6coa,Iso-C16:0 CoA Isohexadecanoyl-CoA + Diphosphate in the cytosol. fatty-acid--CoA ligase (ISO16) (EC 6.2.1.3), encoded by Bifidobacterium_coryneforme_Bma6__.RAST.CDS.618 or Bifidobacterium_coryneforme_Bma6__.RAST.CDS.736.
- ATP + CoA + Fatty acid (Iso-C17:0) <-> AMP + fa11coa, Iso-C17:0 CoA Isoheptadecanoyl-CoA + Diphosphate in the cytosol. fatty-acid--CoA ligase (ISO17) (EC 6.2.1.3), encoded by Bifidobacterium_coryneforme_Bma6__.RAST.CDS.736 or Bifidobacterium_coryneforme_Bma6__.RAST.CDS.618.
- 10-methyl-3-hydroxy-dodecanoyl-ACP -> 10-methyl-trans-dodec-2-enoyl-ACP + H2O in the cytosol. 10-methyl-3-hydroxy-dodecanoyl-ACP hydro-lyase (EC 4.2.1.59), no gene assigned.
- 10-methyl-trans-dodec-2-enoyl-ACP + H+ + NADPH -> 10-methyl-dodecanoyl-ACP + NADP+ in the cytosol. 10mtddec2eACP[c][e]:nad[c]P+ oxidoreductase (A-specific) (EC 1.3.1.10), no gene assigned.
- 10-methyl-dodecanoyl-ACP + H+ + Malonyl-[acyl-carrier protein] -> 12-methyl-3-oxo-tetra-decanoyl-ACP + acyl carrier protein + CO2 in the cytosol. 10-methyl-dodecanoyl-ACPmalonyl-[acyl-carrier-protein] C-acyltransferase (decarboxylating) (EC 2.3.1.41), no gene assigned.
- 12-methyl-3-oxo-tetra-decanoyl-ACP + H+ + NADPH <-> 12-methyl-3-hydroxy-tetra-decanoyl-ACP + NADP+ in the cytosol. 12-methyl-3-oxo-tetra-decanoyl-ACPNADP+ oxidoreductase (EC 1.1.1.100), encoded by Bifidobacterium_coryneforme_Bma6__.RAST.CDS.178.
- 12-methyl-3-hydroxy-tetra-decanoyl-ACP -> 12-methyl-trans-tetra-dec-2-enoyl-ACP + H2O in the cytosol. 12-methyl-3-hydroxy-tetra-decanoyl-ACP hydro-lyase (EC 4.2.1.59), no gene assigned.
- 12-methyl-trans-tetra-dec-2-enoyl-ACP + H+ + NADH -> 12-methyl-tetra-decanoyl-ACP + NAD+ in the cytosol. 12-methyl-trans-tetra-dec-2-enoyl-ACPNAD+ oxidoreductase (A-specific) (EC 1.3.1.9), no gene assigned.
- 12-methyl-tetra-decanoyl-ACP + H+ + Malonyl-[acyl-carrier protein] -> 14-methyl-3-oxo-hexa-decanoyl-ACP + acyl carrier protein + CO2 in the cytosol. 12-methyl-tetra-decanoyl-ACPmalonyl-[acyl-carrier-protein] C-acyltransferase (decarboxylating) (EC 2.3.1.41), no gene assigned.
- 14-methyl-3-oxo-hexa-decanoyl-ACP + H+ + NADPH <-> 14-methyl-3-hydroxy-hexa-decanoyl-ACP + NADP+ in the cytosol. 14-methyl-3-oxo-hexa-decanoyl-ACPNADP+ oxidoreductase (EC 1.1.1.100), encoded by Bifidobacterium_coryneforme_Bma6__.RAST.CDS.178.
- 14-methyl-3-hydroxy-hexa-decanoyl-ACP -> 14-methyl-trans-hexa-dec-2-enoyl-ACP + H2O in the cytosol. 14-methyl-3-hydroxy-hexa-decanoyl-ACP hydro-lyase (EC 4.2.1.59), no gene assigned.
- 14-methyl-trans-hexa-dec-2-enoyl-ACP + H+ + NADPH -> 14-methyl-hexa-decanoyl-ACP + NADP+ in the cytosol. 14mtpalm2eACP[c][e]:nad[c]P+ oxidoreductase (A-specific) (EC 1.3.1.10), no gene assigned.
- 7 acyl carrier protein + 7 CO2 + 8 H2O + 16 NADP+ + Octadecanoyl-ACP (n-C18:0ACP) -> Acetoacetyl-ACP + 23 H+ + 7 Malonyl-[acyl-carrier protein] + 16 NADPH in the cytosol. Fatty acid biosynthesis (n-C18:0), reversed, no gene assigned.
- Acetoacetyl-ACP + H+ + NADPH <-> (3R)-3-Hydroxyacyl-[acyl-carrier protein] + NADP+ in the cytosol. 3-oxoacyl-[acyl-carrier-protein] reductase (n-C4:0) (EC 1.1.1.100), encoded by Bifidobacterium_coryneforme_Bma6__.RAST.CDS.178.
- 11-methyl-dodecanoyl-ACP + H+ + Malonyl-[acyl-carrier protein] -> 13-methyl-3-oxo-tetra-decanoyl-ACP + acyl carrier protein + CO2 in the cytosol. 11-methyl-dodecanoyl-ACPmalonyl-[acyl-carrier-protein] C-acyltransferase (decarboxylating) (EC 2.3.1.41), no gene assigned.
- 13-methyl-3-oxo-tetra-decanoyl-ACP + H+ + NADPH <-> 13-methyl-3-hydroxy-tetra-decanoyl-ACP + NADP+ in the cytosol. 13-methyl-3-oxo-tetra-decanoyl-ACPNADP+ oxidoreductase (EC 1.1.1.100), encoded by Bifidobacterium_coryneforme_Bma6__.RAST.CDS.178.
- 13-methyl-3-hydroxy-tetra-decanoyl-ACP -> 13-methyl-trans-tetra-dec-2-enoyl-ACP + H2O in the cytosol. 13-methyl-3-hydroxy-tetra-decanoyl-ACP hydro-lyase (EC 4.2.1.59), no gene assigned.
- 13-methyl-trans-tetra-dec-2-enoyl-ACP + H+ + NADH -> 13-methyl-tetra-decanoyl-ACP + NAD+ in the cytosol. 13-methyl-trans-tetra-dec-2-enoyl-ACPNAD+ oxidoreductase (A-specific) (EC 1.3.1.9), no gene assigned.
- 13-methyl-tetra-decanoyl-ACP + H+ + Malonyl-[acyl-carrier protein] -> 15-methyl-3-oxo-hexa-decanoyl-ACP + acyl carrier protein + CO2 in the cytosol. 13-methyl-tetra-decanoyl-ACPmalonyl-[acyl-carrier-protein] C-acyltransferase (decarboxylating) (EC 2.3.1.41), no gene assigned.
- 15-methyl-3-oxo-hexa-decanoyl-ACP + H+ + NADPH <-> 15-methyl-3-hydroxy-hexa-decanoyl-ACP + NADP+ in the cytosol. 15-methyl-3-oxo-hexa-decanoyl-ACPNADP+ oxidoreductase (EC 1.1.1.100), encoded by Bifidobacterium_coryneforme_Bma6__.RAST.CDS.178.
- 15-methyl-3-hydroxy-hexa-decanoyl-ACP -> 15-methyl-trans-hexa-dec-2-enoyl-ACP + H2O in the cytosol. 15-methyl-3-hydroxy-hexa-decanoyl-ACP hydro-lyase (EC 4.2.1.59), no gene assigned.
- 15-methyl-trans-hexa-dec-2-enoyl-ACP + H+ + NADPH -> 15-methyl-hexa-decanoyl-ACP + NADP+ in the cytosol. 15mtpalm2eACP[c][e]:nad[c]P+ oxidoreductase (A-specific) (EC 1.3.1.10), no gene assigned.
- 3-methylbutanoyl-ACP,isovaleryl-ACP + H+ + Malonyl-[acyl-carrier protein] -> 5-methyl-3-oxo-hexanoyl-ACP + acyl carrier protein + CO2 in the cytosol. 3-methylbutanoyl-ACPmalonyl-[acyl-carrier-protein] C-acyltransferase (decarboxylating) (EC 2.3.1.41), no gene assigned.
- 5-methyl-3-oxo-hexanoyl-ACP + H+ + NADPH <-> 5-methyl-3-hydroxy-hexanoyl-ACP + NADP+ in the cytosol. 5-methyl-3-oxo-hexanoyl-ACPNADP+ oxidoreductase (EC 1.1.1.100), encoded by Bifidobacterium_coryneforme_Bma6__.RAST.CDS.178.
- 5-methyl-3-hydroxy-hexanoyl-ACP -> 5-methyl-trans-hex-2-enoyl-ACP + H2O in the cytosol. 5-methyl-3-hydroxy-hexanoyl-ACP hydro-lyase (EC 4.2.1.59), no gene assigned.
- 5-methyl-trans-hex-2-enoyl-ACP + H+ + NADPH -> 5-methyl-hexanoyl-ACP + NADP+ in the cytosol. 5mthex2eACP[c][e]:nad[c]P+ oxidoreductase (A-specific) (EC 1.3.1.10), no gene assigned.
- 5-methyl-hexanoyl-ACP + H+ + Malonyl-[acyl-carrier protein] -> 7-methyl-3-oxo-octanoyl-ACP + acyl carrier protein + CO2 in the cytosol. 5-methyl-hexanoyl-ACPmalonyl-[acyl-carrier-protein] C-acyltransferase (decarboxylating) (EC 2.3.1.41), no gene assigned.
- 7-methyl-3-oxo-octanoyl-ACP + H+ + NADPH <-> 7-methyl-3-hydroxy-octanoyl-ACP + NADP+ in the cytosol. 7-methyl-3-oxo-octanoyl-ACPNADP+ oxidoreductase (EC 1.1.1.100), encoded by Bifidobacterium_coryneforme_Bma6__.RAST.CDS.178.
- 7-methyl-3-hydroxy-octanoyl-ACP -> 7-methyl-trans-oct-2-enoyl-ACP + H2O in the cytosol. 7-methyl-3-hydroxy-octanoyl-ACP hydro-lyase (EC 4.2.1.59), no gene assigned.
- 7-methyl-trans-oct-2-enoyl-ACP + H+ + NADPH -> 7-methyl-octanoyl-ACP + NADP+ in the cytosol. 7mtoct2eACP[c][e]:nad[c]P+ oxidoreductase (A-specific) (EC 1.3.1.10), no gene assigned.
- 7-methyl-octanoyl-ACP + H+ + Malonyl-[acyl-carrier protein] -> 9-methyl-3-oxo-decanoyl-ACP + acyl carrier protein + CO2 in the cytosol. 7-methyl-octanoyl-ACPmalonyl-[acyl-carrier-protein] C-acyltransferase (decarboxylating) (EC 2.3.1.41), no gene assigned.
- 9-methyl-3-oxo-decanoyl-ACP + H+ + NADPH <-> 9-methyl-3-hydroxy-decanoyl-ACP + NADP+ in the cytosol. 9-methyl-3-oxo-decanoyl-ACPNADP+ oxidoreductase (EC 1.1.1.100), encoded by Bifidobacterium_coryneforme_Bma6__.RAST.CDS.178.
- 9-methyl-3-hydroxy-decanoyl-ACP -> 9-methyl-trans-dec-2-enoyl-ACP + H2O in the cytosol. 9-methyl-3-hydroxy-decanoyl-ACP hydro-lyase (EC 4.2.1.59), no gene assigned.
- 9-methyl-trans-dec-2-enoyl-ACP + H+ + NADH -> 9-methyl-decanoyl-ACP + NAD+ in the cytosol. 9-methyl-trans-dec-2-enoyl-ACPNAD+ oxidoreductase (A-specific) (EC 1.3.1.9), no gene assigned.
- 9-methyl-decanoyl-ACP + H+ + Malonyl-[acyl-carrier protein] -> 11-methyl-3-oxo-dodecanoyl-ACP + acyl carrier protein + CO2 in the cytosol. 9-methyl-decanoyl-ACPmalonyl-[acyl-carrier-protein] C-acyltransferase (decarboxylating) (EC 2.3.1.41), no gene assigned.
- 11-methyl-3-oxo-dodecanoyl-ACP + H+ + NADPH <-> 11-methyl-3-hydroxy-dodecanoyl-ACP + NADP+ in the cytosol. 11-methyl-3-oxo-dodecanoyl-ACPNADP+ oxidoreductase (EC 1.1.1.100), encoded by Bifidobacterium_coryneforme_Bma6__.RAST.CDS.178.
- 11-methyl-3-hydroxy-dodecanoyl-ACP -> 11-methyl-trans-dodec-2-enoyl-ACP + H2O in the cytosol. 11-methyl-3-hydroxy-dodecanoyl-ACP hydro-lyase (EC 4.2.1.59), no gene assigned.
- 11-methyl-trans-dodec-2-enoyl-ACP + H+ + NADH -> 11-methyl-dodecanoyl-ACP + NAD+ in the cytosol. 11-methyl-trans-dodec-2-enoyl-ACPNAD+ oxidoreductase (A-specific) (EC 1.3.1.9), no gene assigned.
- 2-methylbutanoyl-ACP,2-methylbutyryl-ACP + H+ + Malonyl-[acyl-carrier protein] -> 4-methyl-3-oxo-hexanoyl-ACP + acyl carrier protein + CO2 in the cytosol. 4-methyl-3-oxo-hexanoyl-ACPmalonyl-[acyl-carrier-protein] C-acyltransferase (decarboxylating) (EC 2.3.1.41), no gene assigned.
- 4-methyl-3-oxo-hexanoyl-ACP + H+ + NADPH <-> 4-methyl-3-hydroxy-hexanoyl-ACP + NADP+ in the cytosol. 4-methyl-3-oxo-hexanoyl-ACPNADP+ oxidoreductase (EC 1.1.1.100), encoded by Bifidobacterium_coryneforme_Bma6__.RAST.CDS.178.
- 4-methyl-3-hydroxy-hexanoyl-ACP -> 4-methyl-trans-hex-2-enoyl-ACP + H2O in the cytosol. 4-methyl-3-hydroxy-hexanoyl-ACP hydro-lyase (EC 4.2.1.59), no gene assigned.
- 4-methyl-trans-hex-2-enoyl-ACP + H+ + NADPH -> 4-methyl-hexanoyl-ACP + NADP+ in the cytosol. 4mthex2eACP[c][e]:nad[c]P+ oxidoreductase (A-specific) (EC 1.3.1.10), no gene assigned.
- 4-methyl-hexanoyl-ACP + H+ + Malonyl-[acyl-carrier protein] -> 6-methyl-3-oxo-octanoyl-ACP + acyl carrier protein + CO2 in the cytosol. 4-methyl-hexanoyl-ACPmalonyl-[acyl-carrier-protein] C-acyltransferase (decarboxylating) (EC 2.3.1.41), no gene assigned.
- 6-methyl-3-oxo-octanoyl-ACP + H+ + NADPH <-> 6-methyl-3-hydroxy-octanoyl-ACP + NADP+ in the cytosol. 6-methyl-3-oxo-octanoyl-ACPNADP+ oxidoreductase (EC 1.1.1.100), encoded by Bifidobacterium_coryneforme_Bma6__.RAST.CDS.178.
- 6-methyl-3-hydroxy-octanoyl-ACP -> 6-methyl-trans-oct-2-enoyl-ACP + H2O in the cytosol. 6-methyl-3-hydroxy-octanoyl-ACP hydro-lyase (EC 4.2.1.59), no gene assigned.
- 6-methyl-trans-oct-2-enoyl-ACP + H+ + NADPH -> 6-methyl-octanoyl-ACP + NADP+ in the cytosol. 6mtoct2eACP[c][e]:nad[c]P+ oxidoreductase (A-specific) (EC 1.3.1.10), no gene assigned.
- 6-methyl-octanoyl-ACP + H+ + Malonyl-[acyl-carrier protein] -> 8-methyl-3-oxo-decanoyl-ACP + acyl carrier protein + CO2 in the cytosol. 6-methyl-octanoyl-ACPmalonyl-[acyl-carrier-protein] C-acyltransferase (decarboxylating) (EC 2.3.1.41), no gene assigned.
- 8-methyl-3-oxo-decanoyl-ACP + H+ + NADPH <-> 8-methyl-3-hydroxy-decanoyl-ACP + NADP+ in the cytosol. 8-methyl-3-oxo-decanoyl-ACPNADP+ oxidoreductase (EC 1.1.1.100), encoded by Bifidobacterium_coryneforme_Bma6__.RAST.CDS.178.
- 8-methyl-3-hydroxy-decanoyl-ACP -> 8-methyl-trans-dec-2-enoyl-ACP + H2O in the cytosol. 8-methyl-3-hydroxy-decanoyl-ACP hydro-lyase (EC 4.2.1.59), no gene assigned.
- 8-methyl-trans-dec-2-enoyl-ACP + H+ + NADH -> 8-methyl-decanoyl-ACP + NAD+ in the cytosol. 8-methyl-trans-dec-2-enoyl-ACPNAD+ oxidoreductase (A-specific) (EC 1.3.1.9), no gene assigned.
- 8-methyl-decanoyl-ACP + H+ + Malonyl-[acyl-carrier protein] -> 10-methyl-3-oxo-dodecanoyl-ACP + acyl carrier protein + CO2 in the cytosol. 8-methyl-decanoyl-ACPmalonyl-[acyl-carrier-protein] C-acyltransferase (decarboxylating) (EC 2.3.1.41), no gene assigned.
- 10-methyl-3-oxo-dodecanoyl-ACP + H+ + NADPH <-> 10-methyl-3-hydroxy-dodecanoyl-ACP + NADP+ in the cytosol. 10-methyl-3-oxo-dodecanoyl-ACPNADP+ oxidoreductase (EC 1.1.1.100), encoded by Bifidobacterium_coryneforme_Bma6__.RAST.CDS.178.

Subsystem: Fatty acid synthesis